Organism: Photobacterium andalusiense. Proteins placed by automatic annotation (unreviewed entries).

Sub-pathway: phosphatidylethanolamine from CDP-diacylglycerol
Step 2 of 2: phosphatidylserine decarboxylase (EC 4.1.1.65). Genes: psd_3 (PAND9192_03231, A0A1Y6MMI5)
  a 1,2-diacyl-sn-glycero-3-phospho-L-serine + H(+) = a 1,2-diacyl-sn-glycero-3-phosphoethanolamine + CO2 [RHEA:20828]

Pathway: phosphatidylethanolamine biosynthesis (phospholipid metabolism) in Photobacterium andalusiense.
